# FoxO signaling pathway - Anoplophora glabripennis (Asian longhorned beetle)
KEGG pathway agb04068
Organism: Anoplophora glabripennis (Asian longhorned beetle) (Eukaryotes > Animals > Insects > Coleoptera)
Derived from the reference map by orthology, which does not show that the pathway is active here.
Class: Environmental Information Processing > Signal transduction

The forkhead box O (FOXO) family of transcription factors regulates the expression of genes in cellular physiological events including apoptosis, cell-cycle control, glucose metabolism, oxidative stress resistance, and longevity. A central regulatory mechanism of FOXO proteins is phosphorylation by the serine-threonine kinase Akt/protein kinase B (Akt/PKB), downstream of phosphatidylinositol 3-kinase (PI3K), in response to insulin or several growth factors. Phosphorylation at three conserved residues results in the export of FOXO proteins from the nucleus to the cytoplasm, thereby decreasing expression of FOXO target genes. In contrast, the stress-activated c-Jun N-terminal kinase (JNK) and the energy sensing AMP-activated protein kinase (AMPK), upon oxidative and nutrient stress stimuli phosphorylate and activate FoxOs. Aside from PKB, JNK and AMPK, FOXOs are regulated by multiple players through several post-translational modifications, including phosphorylation, but also acetylation, methylation and ubiquitylation.

## Interactions and regulation (reference wiring, genes placed by orthology)
Key: -> activation, -| inhibition, => induced expression, =| repressed expression, --- binding, -+- dissociation, ..> indirect effect, -/- lost interaction, ... state change.
ADP -> 108914664 [STK11]
108914664 [STK11] -> AMPKalpha group (AMPKalpha, 108908102 [PRKAA], 108915978 [PRKAB], 108916782 [PRKAB]); foxo (phosphorylation)
AMPKalpha group -> foxo (phosphorylation)
AMP -> 108914664 [STK11]
Med -> Smox
bsk -> foxo (phosphorylation)
108912000 [INS]/108912816 [INS] -> 108911096 [INSR]/108916914 [INSR]
108911096 [INSR]/108916914 [INSR] -> chico
chico -> Pi3K92E/Pi3K21B
Pi3K92E/Pi3K21B -> Phosphatidylinositol-3,4,5-trisphosphate
Phosphatidylinositol-3,4,5-trisphosphate -> Pdk1
Pdk1 -> 108913950 [IKBKA]; 108911248 [AKT] (phosphorylation)
108911248 [AKT] -> 108913950 [IKBKA] (phosphorylation)
108911248 [AKT] -| foxo (phosphorylation)
108913950 [IKBKA] -| foxo (phosphorylation)
108913950 [IKBKA] -| Pten
Pten -| Phosphatidylinositol-3,4,5-trisphosphate (dephosphorylation)
108905775 [IGF1R] -> chico
108904729 [HOMER]/108907841 [HOMER] -> Pi3K92E/Pi3K21B (indirect effect)
108912748 [CSNK1E] -> foxo (phosphorylation)
p38b -> foxo (phosphorylation)
108912739 [CDK2] -| foxo (phosphorylation)
Art1 -> foxo (methylation)
Usp7 -| foxo
foxo => 108916201 [CCNB1]/108908676 [CCNB2]/108907971 [CCNB3]; 108911534 [CCND2]; 108905377 [CDKN1B]; polo/108911086 [PLK4]; Gadd45; BNIP3; Atg12; 108904464 [GABARAP]; Cat group (Cat, 108909189 [katE], 108909202 [katE], 108914229 [katE]); Sod2; tefu; 108912625 [pckA]; 108910232 [S1PR4]; 108911703 [FBXO25_32]
Egfr -> drk
drk -> Sos
Sos -> Ras85D
Ras85D -> 108914944 [BRAF]
108914944 [BRAF] -> Dsor1 (phosphorylation)
Dsor1 -> rl (phosphorylation)
rl -| foxo (phosphorylation)

## Genes
Med (108906834): mothers against decapentaplegic homolog 4 isoform X1 [K04501]
Smox (108913028): mothers against decapentaplegic homolog 3 [K23605]
108914664: serine/threonine-protein kinase STK11 isoform X1 [K07298; EC 2.7.11.1]
108908102: probable serine/threonine-protein kinase HSL1 [K07198; EC 2.7.11.31]
AMPKalpha (108915363): 5'-AMP-activated protein kinase catalytic subunit alpha-2 [K07198; EC 2.7.11.31]
108915978: 5'-AMP-activated protein kinase subunit beta-1-like [K07199]
108916782: 5'-AMP-activated protein kinase subunit beta-1-like isoform X1 [K07199]
Skp2 (108908051): S-phase kinase-associated protein 2 [K03875]
nej (108911742): CREB-binding protein isoform X1 [K04498; EC 2.3.1.48]
Sirt1 (108908273): NAD-dependent protein deacetylase sirtuin-1 [K11411; EC 2.3.1.286]
Usp7 (108910074): ubiquitin carboxyl-terminal hydrolase 7 isoform X1 [K11838; EC 3.4.19.12]
bsk (108903975): stress-activated protein kinase JNK isoform X1 [K04440; EC 2.7.11.24]
108905775: receptor-type guanylate cyclase gcy-12-like [K05087; EC 2.7.10.1]
108912000: LIRP-like [K04526]
108912816: LIRP-like [K04526]
108911096: insulin-like peptide receptor isoform X1 [K04527; EC 2.7.10.1]
108916914: insulin-like receptor [K04527; EC 2.7.10.1]
chico (108904873): insulin receptor substrate 1 isoform X1 [K07187]
Pi3K92E (108908090): phosphatidylinositol 4,5-bisphosphate 3-kinase catalytic subunit delta isoform [K00922; EC 2.7.1.153]
Pi3K21B (108916999): phosphatidylinositol 3-kinase regulatory subunit alpha isoform X1 [K02649]
Pdk1 (108913723): 3-phosphoinositide-dependent protein kinase 1 isoform X1 [K06276; EC 2.7.11.1]
108913950: inhibitor of nuclear factor kappa-B kinase subunit alpha-like isoform X1 [K04467; EC 2.7.11.10]
Pten (108904012): phosphatidylinositol 3,4,5-trisphosphate 3-phosphatase and dual-specificity protein phosphatase PTEN isoform X1 [K01110; EC 3.1.3.16, 3.1.3.48, 3.1.3.67]
108911248: RAC serine/threonine-protein kinase [K04456; EC 2.7.11.1]
foxo (108913753): forkhead box protein O isoform X1 [K09408]
108904729: homer protein homolog 2-like [K15010]
108907841: homer protein homolog 2-like [K15010]
108912748: casein kinase I isoform X1 [K08960; EC 2.7.11.1]
Egfr (108907320): epidermal growth factor receptor isoform X1 [K04361; EC 2.7.10.1]
drk (108907261): protein enhancer of sevenless 2B [K04364]
Sos (108907270): protein son of sevenless [K03099]
Ras85D (108913361): ras-like protein 1 [K07827]
108914944: raf homolog serine/threonine-protein kinase phl [K04365; EC 2.7.11.1]
Dsor1 (108914693): dual specificity mitogen-activated protein kinase kinase dSOR1 [K04368; EC 2.7.12.2]
rl (108917688): mitogen-activated protein kinase 1 [K04371; EC 2.7.11.24]
p38b (108912416): mitogen-activated protein kinase 14B [K04441; EC 2.7.11.24]
108912739: cyclin-dependent kinase 2-like [K02206; EC 2.7.11.22]
Art1 (108910795): protein arginine N-methyltransferase 1 [K11434; EC 2.1.1.319]
108906574: fork head domain transcription factor slp2-like [K09385]
108906575: fork head domain transcription factor slp2-like [K09385]
108916201: G2/mitotic-specific cyclin-B-like [K05868]
108908676: G2/mitotic-specific cyclin-B-like [K21770]
108907971: G2/mitotic-specific cyclin-B3 isoform X1 [K21771]
108911534: G1/S-specific cyclin-D2-like [K10151]
108905377: uncharacterized protein LOC108905377 [K06624]
polo (108903585): serine/threonine-protein kinase polo [K06631; EC 2.7.11.21]
108911086: serine/threonine-protein kinase PLK4 [K08863; EC 2.7.11.21]
Gadd45 (108905879): growth arrest and DNA damage-inducible protein GADD45 alpha [K04402]
BNIP3 (108916998): BCL2/adenovirus E1B 19 kDa protein-interacting protein 3-like [K15464]
Atg12 (108910306): autophagy protein 12-like [K08336]
108904464: gamma-aminobutyric acid receptor-associated protein [K08341]
Cat (108908292): catalase [K03781; EC 1.11.1.6]
108909189: catalase [K03781; EC 1.11.1.6]
108909202: catalase-like [K03781; EC 1.11.1.6]
108914229: catalase-like [K03781; EC 1.11.1.6]
Sod2 (108915694): superoxide dismutase [Mn] 1, mitochondrial [K04564; EC 1.15.1.1]
tefu (108912590): serine-protein kinase ATM [K04728; EC 2.7.11.1]
108912625: phosphoenolpyruvate carboxykinase [GTP] isoform X1 [K01596; EC 4.1.1.32]
108910232: uncharacterized protein LOC108910232 [K04293]
108911703: F-box only protein 25 [K10305]
